Penicillin and cephalosporin biosynthesis - Leucobacter aridicollis
KEGG pathway lari00311
Organism: Leucobacter aridicollis (Prokaryotes > Bacteria > Actinomycetota > Leucobacter)
Genes are placed on KEGG's reference pathway by orthology. The organism may not use every step.
Class: Metabolism > Biosynthesis of other secondary metabolites

Penicillins (Penams) and cephalosporins (cephems) are beta-lactam antibiotics containing 6-aminopenicillanate (6-APA) and 7-aminocephalosporanate (7-ACA) nuclei, respectively. 6-APA and 7-ACA are key intermediates for a variety of semisynthetic penicillin and cephalosporin derivatives. Penicillins are produced only by fungi, while cephalosporins (including cephamycins) are produced by fungi and bacteria. Both antibiotics are synthesized from L-2-aminoadipate, L-cysteine and L-valine through a common pathway. It starts with the condensation of these three amino acids by the non-ribosomal peptide synthetase to form the tripeptide delta-(L-2-aminoadipyl)-L-cysteinyl-D-valine (ACV). The linear ACV tripeptide is then converted to bicyclic isopenicillin N by isopenicillin N synthase, in which the beta-lactam ring is formed. Isopenicillin N is the branch point of penicillin and cephalosporin pathways.

## Reactions
  Penicillin => 6-Aminopenicillanate. Penicillin + H2O <=> Carboxylate + 6-Aminopenicillanate (R02170, EC 3.5.1.11). Catalysed by penicillin G amidase: KI794_10405.
  Penicillin => Penicilloic acid. Penicillin + H2O <=> Penicilloic acid (R06363, EC 3.5.2.6). Catalysed by beta-lactamase class A: KI794_05645.

## Other genes on the map
  KI794_11215: acyl-coenzyme A--6-aminopenicillanic-acid-acyltransferase form [K19200]
